Mannan Metabolism in Thermanaerothrix daxensis GNS 1
Subsystem of EMBL GEMs Thermanaerothrix daxensis GNS 1, a genome-scale metabolic model of Thermanaerothrix daxensis GNS 1. It holds 3 reactions and 1 gene.
The model file names no subsystems; reactions are grouped by the subsystem or pathway that their identifiers have in BiGG, VMH, KEGG or MetaCyc, so a group may be only a fragment of its pathway.

1. Mannase
   H2O + Mannotetraose -> D-Mannose + Mannotriose (beta-1,4)  (cytosol)
   Genes: WP_054520253.1

2. Mannase
   H2O + Mannotriose (beta-1,4) -> D-Mannose + Mannobiose (beta-1,4)  (cytosol)
   Genes: WP_054520253.1

3. Mannase
   H2O + Mannobiose (beta-1,4) -> 2 D-Mannose  (cytosol)
   Genes: WP_054520253.1